EMBL GEMs Oceanicella actignis CGMCC 1 10808: Glutathione metabolism
Organism: Oceanicella actignis CGMCC 1 10808
3 reactions and 3 genes.
The model file names no subsystems; reactions are grouped by the subsystem or pathway that their identifiers have in BiGG, VMH, KEGG or MetaCyc, so a group may be only a fragment of its pathway.

1. Glutathione peridoxase, EC 1.11.1.9
   2 Reduced glutathione + Hydrogen peroxide => Oxidized glutathione + 2 H2O  (cytosol)
   Genes: WP_072748156.1

2. Glutathione hydralase (periplasmic), EC 3.4.19, 3.4.19.13
   Reduced glutathione + H2O => Cys-Gly + L-Glutamate  (cytosol)
   Genes: WP_072747467.1

3. 5-Oxoproline amidohydrolase (ATP-hydrolysing) (ir), EC 3.5.2.9
   ATP + 2 H2O + 5-Oxoproline => ADP + L-Glutamate + H+ + Phosphate  (cytosol)
   Genes: WP_072747476.1